Organism: Hydrogenophaga PBC, genome GCF_000263795.2 (Betaproteobacteria); 10 of 18 orthologous groups of one pathway present.

- Glk, Glucokinase (COG0837; EC 2.7.1.2): Q5W_RS00505 (WP_009516710.1, 327 aa)
  D-glucose + ATP = D-glucose 6-phosphate + ADP + H(+)
- Pgi, Glucose-6-phosphate isomerase (COG0166; EC 5.3.1.9): Q5W_RS05610 (WP_009518169.1, 522 aa)
  alpha-D-glucose 6-phosphate = beta-D-fructose 6-phosphate
- RbsK, 6-phosphofructokinase, ribokinase family (COG0524; EC 2.7.1.11): Q5W_RS02765 (WP_009516569.1, 299 aa), Q5W_RS20180 (WP_009520568.1, 309 aa)
  beta-D-fructose 6-phosphate + ATP = beta-D-fructose 1,6-bisphosphate + ADP + H(+)
- Fba, Fructose bisphosphate aldolase, class II (COG0191; EC 4.1.2.13): Q5W_RS19090 (WP_009519608.1, 354 aa)
  beta-D-fructose 1,6-bisphosphate = D-glyceraldehyde 3-phosphate + dihydroxyacetone phosphate
- TpiA, Triosephosphate isomerase (COG0149; EC 5.3.1.1): Q5W_RS13600 (WP_009520163.1, 248 aa)
  D-glyceraldehyde 3-phosphate = dihydroxyacetone phosphate
- GapA, Glyceraldehyde-3-phosphate dehydrogenase (COG0057; EC 1.2.1.12): Q5W_RS02960 (WP_236953908.1, 261 aa), Q5W_RS09960 (WP_003121545.1, 351 aa), Q5W_RS19355 (WP_009520713.1, 332 aa)
  D-glyceraldehyde 3-phosphate + phosphate + NAD(+) = (2R)-3-phospho-glyceroyl phosphate + NADH + H(+)
- Pgk, 3-phosphoglycerate kinase (COG0126; EC 2.7.2.3): Q5W_RS24070 (WP_009515936.1, 399 aa)
  (2R)-3-phosphoglycerate + ATP = (2R)-3-phospho-glyceroyl phosphate + ADP
- GpmA, Phosphoglycerate mutase, BPG-dependent (COG0588; EC 5.4.2.11): Q5W_RS16495 (WP_009520606.1, 247 aa)
  (2R)-2-phosphoglycerate = (2R)-3-phosphoglycerate
- Eno, Enolase (COG0148; EC 4.2.1.11): Q5W_RS12545 (WP_009519130.1, 427 aa)
  (2R)-2-phosphoglycerate = phosphoenolpyruvate + H2O
- PykF, Pyruvate kinase (COG0469; EC 2.7.1.40): Q5W_RS19100 (WP_009519606.1, 475 aa)
  pyruvate + ATP = phosphoenolpyruvate + ADP + H(+)
Not found in this genome: Hxk (COG5026), OxdD (COG2140), PfkA (COG0205), Pfk2 (COG4809), Fba1 (COG3588), FbaB (COG1830), GpmI (COG0696), ApgM (COG3635)

Pathway or system: Glycolysis.
